Organism: Brassica napus
Source: MapMan bin assignment (PLAZA 5.0)

Component ORC1 (2):
A09p26680, C09p33790

Component ORC2 (2):
A05p08400, C04p10400

Component ORC3 (2):
A10p22530 C09p60450

Component ORC4 (4):
A02p31700 A06p44660 C02p49080 C07p31590

Component ORC5 (5):
A09p50030, C08p32440, C06p24120, A09p50040, A07p23240

Component ORC6 (10):
C05p24110, A09p40260, C06p11800, A08p27580, A02p16560, A10p02040, C05p19510, A09p29530, C08p22760, A09p47150

MapMan bin: Cell cycle organisation > DNA replication > preinitiation > origin recognition complex
Identifier: 13.2.1.1
Parent bin: Cell cycle organisation > DNA replication > preinitiation
Child terms with annotated genes: Cell cycle organisation > DNA replication > preinitiation > origin recognition complex > component ORC1 (2); Cell cycle organisation > DNA replication > preinitiation > origin recognition complex > component ORC2 (2); Cell cycle organisation > DNA replication > preinitiation > origin recognition complex > component ORC3 (2); Cell cycle organisation > DNA replication > preinitiation > origin recognition complex > component ORC4 (4); Cell cycle organisation > DNA replication > preinitiation > origin recognition complex > component ORC5 (5); Cell cycle organisation > DNA replication > preinitiation > origin recognition complex > component ORC6 (10)
